Arginine and proline metabolism in Actinoplanes sp. N902-109
Subsystem of KBase model GCF_000389965.1, a genome-scale metabolic model of Actinoplanes sp. N902-109. It holds 26 reactions and 38 genes.
The model file names no subsystems; reactions are grouped by the subsystem or pathway that their identifiers have in BiGG, VMH, KEGG or MetaCyc, so a group may be only a fragment of its pathway.

reaction | equation | compartment | EC | gene rule | PMID
rxn00395_c0: L-Arginine iminohydrolase | H2O + L-Arginine -> NH3 + Citrulline | cytosol | 3.5.3.6 | L083_RS39440 | -
rxn02071_c0: D-Proline:oxygen oxidoreductase (deaminating) | O2 + D-Proline -> H2O2 + H+ + 1-Pyrroline-2-carboxylate | cytosol | 1.4.3.3 | L083_RS18820 and L083_RS23255 and L083_RS23205 | -
rxn01637_c0: N2-Acetyl-L-ornithine:2-oxoglutarate aminotransferase | 2-Oxoglutarate + N-Acetylornithine <-> L-Glutamate + 2-Acetamido-5-oxopentanoate | cytosol | 2.6.1.11 | L083_RS28395 and L083_RS11410 | -
rxn00179_c0: ATP:L-glutamate 5-phosphotransferase | ATP + L-Glutamate <-> ADP + L-Glutamyl 5-phosphate | cytosol | 2.7.2.11 | L083_RS04235 | -
rxn02373_c0: L-glutamate-5-semialdehyde:NADP+ 5-oxidoreductase (phosphorylating) | NADPH + H+ + L-Glutamyl 5-phosphate -> NADP + Phosphate + L-Glutamate5-semialdehyde | cytosol | 1.2.1.41 | L083_RS04230 | -
rxn02374_c0: L-glutamate 5-semialdehyde dehydratase (spontaneous) | L-Glutamate5-semialdehyde -> H2O + H+ + 1-Pyrroline-5-carboxylate | cytosol | - | - | -
rxn09188_c0: Proline dehydrogenase | FAD + L-Proline <-> FADH2 + 1-Pyrroline-5-carboxylate | cytosol | 1.5.99.8 | L083_RS11230 and L083_RS37135 | -
rxn00931_c0: L-Proline:NADP+ 5-oxidoreductase | NADP + L-Proline <-> NADPH + 2 H+ + 1-Pyrroline-5-carboxylate | cytosol | 1.5.1.2 | L083_RS09565 | -
rxn00929_c0: L-Proline:NAD+ 5-oxidoreductase | NAD + L-Proline <-> NADH + 2 H+ + 1-Pyrroline-5-carboxylate | cytosol | 1.5.1.2 | L083_RS09565 | -
rxn00467_c0: L-Ornithine:2-oxo-acid aminotransferase | 2-Oxoglutarate + Ornithine <-> L-Glutamate + L-Glutamate5-semialdehyde | cytosol | 2.6.1.13 | L083_RS34810 | -
rxn00192_c0: Acetyl-CoA:L-glutamate N-acetyltransferase | Acetyl-CoA + L-Glutamate -> CoA + H+ + N-Acetyl-L-glutamate | cytosol | 2.3.1.1 | L083_RS28405 | -
rxn01636_c0: N2-Acetyl-L-ornithine:L-glutamate N-acetyltransferase | L-Glutamate + N-Acetylornithine <-> Ornithine + N-Acetyl-L-glutamate | cytosol | 2.3.1.35 | L083_RS28405 | -
rxn00470_c0: L-ornithine carboxy-lyase (putrescine-forming) | Ornithine + H+ -> CO2 + Putrescine | cytosol | 4.1.1.17 | L083_RS20260 and L083_RS31505 | -
rxn00471_c0: L-ornithine ammonia-lyase (cyclizing; L-proline-forming) | Ornithine -> NH3 + L-Proline | cytosol | 4.3.1.12 | L083_RS17600 and L083_RS14460 and L083_RS14565 | -
rxn01019_c0: Carbamoyl-phosphate:L-ornithine carbamoyltransferase | Ornithine + Carbamoylphosphate -> Phosphate + H+ + Citrulline | cytosol | 2.1.3.3 | L083_RS28390 | -
rxn01917_c0: ATP:N-acetyl-L-glutamate 5-phosphotransferase | ATP + N-Acetyl-L-glutamate <-> ADP + n-acetylglutamyl-phosphate | cytosol | 2.7.2.8 | L083_RS28400 | -
rxn02465_c0: N-acetyl-L-glutamate-5-semialdehyde:NADP+ 5-oxidoreductase (phosphrylating) | NADPH + H+ + n-acetylglutamyl-phosphate -> NADP + Phosphate + 2-Acetamido-5-oxopentanoate | cytosol | 1.2.1.38 | L083_RS28410 | -
rxn00183_c0: L-Glutamate 5-semialdehyde:NAD+ oxidoreductase | H2O + NAD + L-Glutamate5-semialdehyde -> NADH + L-Glutamate + 2 H+ | cytosol | 1.2.1.88, 1.5.1.12 | L083_RS11225 | -
rxn02275_c0: 4-Guanidinobutanamide amidohydrolase | H2O + 4-Guanidinobutanamide -> NH3 + 4-Guanidinobutanoate | cytosol | 3.5.1.4 | L083_RS27500 and L083_RS25690 and L083_RS27505 | -
rxn00405_c0: L-arginine carboxy-lyase (agmatine-forming) | L-Arginine + H+ -> CO2 + Agmatine | cytosol | 4.1.1.19 | L083_RS20260 and L083_RS31505 | -
rxn02946_c0: cis-4-Hydroxy-D-proline:oxygen oxidoreductase (deaminating) | O2 + cis-4-Hydroxy-D-proline -> H2O2 + H+ + 1-Pyrroline-4-hydroxy-2-carboxylate | cytosol | 1.4.3.3 | L083_RS18820 and L083_RS23255 and L083_RS23205 | -
rxn02359_c0: trans-4-Hydroxy-L-proline:(acceptor) oxidoreductase | FAD + trans-4-Hydroxy-L-proline <-> FADH2 + 3-Hydroxy-L-1-pyrroline-5-carboxylate | cytosol | 1.5.-.- | L083_RS11230 and L083_RS37135 | -
rxn01459_c0: 4-Aminobutyraldehyde:NAD+ oxidoreductase | H2O + NADP + 4-Aminobutanal -> NADPH + 2 H+ + GABA | cytosol | 1.2.1.3 | L083_RS05740 and L083_RS21845 and L083_RS34145 and L083_RS36425 and L083_RS03730 and L083_RS36420 and L083_RS35890 and L083_RS05730 and L083_RS22240 | -
rxn01851_c0: 4-aminobutanal:NAD+ 1-oxidoreductase | H2O + NAD + 4-Aminobutanal -> NADH + 2 H+ + GABA | cytosol | 1.2.1.-, 1.2.1.19, 1.2.1.3 | (L083_RS05740 and L083_RS21845 and L083_RS34145 and L083_RS36425 and L083_RS03730 and L083_RS36420 and L083_RS35890 and L083_RS05730 and L083_RS22240) or L083_RS20385 | -
rxn00002_c0: Urea-1-carboxylate amidohydrolase | H2O + 3 H+ + Allophanate -> 2 CO2 + 2 NH3 | cytosol | 3.5.1.54 | L083_RS32015 and L083_RS32010 | -
rxn00400_c0: L-Arginine,NADPH:oxygen oxidoreductase (N-(omega)-hydroxyarginine-forming) | NADPH + O2 + L-Arginine + H+ -> H2O + NADP + N-(omega)-Hydroxyarginine | cytosol | 1.14.13.39 | L083_RS20035 | -